MapMan bin: Carbohydrate metabolism > gluconeogenesis > pyruvate orthophosphate dikinase activity > regulatory pyruvate orthophosphate dikinase kinase
Species: Phyllostachys edulis
Database: MapMan bin assignment (PLAZA 5.0)
Identifier: 3.10.2.2
Parent bin: Carbohydrate metabolism > gluconeogenesis > pyruvate orthophosphate dikinase activity

Genes assigned to this bin (2):
- PH02Gene49576
- PH02Gene38856
